7-cyano-7-deazaguanine biosynthesis in Caballeronia temeraria

Class: Purine metabolism. Proteins placed by automatic annotation (unreviewed entries).

Member: 6-carboxytetrahydropterin synthase (EC 4.1.2.50). Genes: AWB76_00705 (A0A157ZI63)
  7,8-dihydroneopterin 3'-triphosphate + H2O = 6-carboxy-5,6,7,8-tetrahydropterin + triphosphate + acetaldehyde + 2 H(+) [RHEA:27966]
Member: 7-carboxy-7-deazaguanine synthase (EC 4.3.99.3). Genes: queE (AWB76_00704, A0A157ZIA6)
  6-carboxy-5,6,7,8-tetrahydropterin + H(+) = 7-carboxy-7-carbaguanine + NH4(+) [RHEA:27974]
Member: 7-cyano-7-deazaguanine synthase (EC 6.3.4.20). Genes: queC (AWB76_00703, A0A157ZI40)
  7-carboxy-7-carbaguanine + NH4(+) + 2 ATP = 7-cyano-7-carbaguanine + 2 AMP + 2 diphosphate + 2 H(+) [RHEA:27982]
